CTP biosynthesis via de novo pathway in Desulfacinum hydrothermale DSM 13146

Class: Pyrimidine metabolism. Proteins placed by automatic annotation (unreviewed entries).

Sub-pathway: UDP from UMP (UMPK route)
Step 1 of 1: UMP kinase (EC 2.7.4.22). Genes: pyrH (SAMN02746041_02218, A0A1W1XMJ6)
  UMP + ATP = UDP + ADP [RHEA:24400]

Sub-pathway: CTP from UDP
Step 2 of 2: CTP synthase (glutamine hydrolyzing) (EC 6.3.4.2). Genes: pyrG (SAMN02746041_02690, A0A1W1XRP2)
  UTP + L-glutamine + ATP + H2O = CTP + L-glutamate + ADP + phosphate + 2 H(+) [RHEA:26426]
  L-glutamine + H2O = L-glutamate + NH4(+) [RHEA:15889]
  UTP + NH4(+) + ATP = CTP + ADP + phosphate + 2 H(+) [RHEA:16597]
